# Nutrient uptake > metal homeostasis > copper > uptake transport

Organism: Brassica napus
Source: MapMan bin assignment (PLAZA 5.0)

Nutrient uptake > metal homeostasis > copper > uptake transport > copper transporter (COPT) (24):
- A10p19370
- C09p51530
- C09p51490
- A02p06410
- C03p11710
- A06p20650
- C09p55580
- A10p16440
- A03p10190
- A02p07270
- C03p71080
- A02p07260
- A10p16470
- C09p51550
- C02p12690
- A03p11820
- C03p13880
- C02p12670
- C04p09960
- C02p12680
- A03p11810
- C01p32980
- C03p13870
- A05p08060

Nutrient uptake > metal homeostasis > copper > uptake transport > copper chaperone (CCH) (10):
A03p01750 A04p03920 A07p22850 A09p49220 C02p02020 C03p02160 C04p36280 C05p57460 C06p23430 C08p31560

Identifier: 25.4.3.2
Parent bin: Nutrient uptake > metal homeostasis > copper
Child terms with annotated genes: Nutrient uptake > metal homeostasis > copper > uptake transport > copper transporter (COPT) (24); Nutrient uptake > metal homeostasis > copper > uptake transport > copper chaperone (CCH) (10)
